# Chloroalkane and chloroalkene degradation - Xylanimonas allomyrinae
KEGG pathway xyl00625
Organism: Xylanimonas allomyrinae (Prokaryotes > Bacteria > Actinomycetota > Xylanimonas)
Genes are placed on KEGG's reference pathway by orthology. The organism may not use every step.
Only part of this genome's gene assignments is listed here.
Class: Metabolism > Xenobiotics biodegradation and metabolism

[Reactions]
- Chloroacetaldehyde => Chloroacetic acid. Chloroacetaldehyde + NAD+ + H2O <=> Chloroacetic acid + NADH + H+ (R05286, EC 1.2.1.3). Catalysed by aldehyde dehydrogenase (NAD+): ET495_01335, ET495_02255.
- trans-3-Chloro-2-propene-1-ol => trans-3-Chloroallyl aldehyde. trans-3-Chloro-2-propene-1-ol + NAD+ <=> trans-3-Chloroallyl aldehyde + NADH + H+ (R05233, EC 1.1.1.1). Catalysed by acetaldehyde dehydrogenase / alcohol dehydrogenase: adhE (ET495_07870); alcohol dehydrogenase, propanol-preferring: adhP (ET495_11770).
- trans-3-Chloroallyl aldehyde => trans-3-Chloroacrylic acid. trans-3-Chloroallyl aldehyde + H2O <=> trans-3-Chloroacrylic acid + 2 H+ (R05237, EC 1.2.1.3). Catalysed by aldehyde dehydrogenase (NAD+): ET495_01335, ET495_02255.
- cis-3-Chloro-2-propene-1-ol => cis-3-Chloroallyl aldehyde. cis-3-Chloro-2-propene-1-ol + NAD+ <=> cis-3-Chloroallyl aldehyde + NADH + H+ (R05234, EC 1.1.1.1). Catalysed by acetaldehyde dehydrogenase / alcohol dehydrogenase: adhE; alcohol dehydrogenase, propanol-preferring: adhP.
- cis-3-Chloroallyl aldehyde => cis-3-Chloroacrylic acid. cis-3-Chloroallyl aldehyde + H2O <=> cis-3-Chloroacrylic acid + 2 H+ (R05238, EC 1.2.1.3). Catalysed by aldehyde dehydrogenase (NAD+): ET495_01335, ET495_02255.
